Protein ubiquitination in Rhizopus stolonifer

Class: Protein modification. Proteins placed by automatic annotation (unreviewed entries).

Other members. Genes: CU098_002555 (A0A367IJX3), CU098_006668 (A0A367ISK1), SOF1_1 (CU098_002182, A0A367IZN9), CU098_002395 (A0A367J0U8), BRE1_1 (CU098_002360, A0A367J1K4), CU098_003381 (A0A367J406), CU098_002179 (A0A367JBM9), PUB1 (CU098_007746, A0A367JN17), CU098_003996 (A0A367JVJ2), PTR3_1 (CU098_000043, A0A367K6T2), SOF1_2 (CU098_010745, A0A367KGC4), CU098_011128 (A0A367KGN0), CU098_008972 (A0A367KNB8), BRE1_2 (CU098_012464, A0A367KNS6), CU098_006303 (A0A367KNX3), CU098_012305 (A0A367KPJ9), CU098_007433 (A0A367KPM9), CU098_000380 (A0A367KPR8), PTR3_2 (CU098_011901, A0A367KQ78), CU098_001115 (A0A367KR72), CU098_012350 (A0A367KSR8), CU098_009363 (A0A367KSX7), CU098_008175 (A0A367KT71), CU098_001299 (A0A367KUA9), CU098_003004 (A0A367KUE9)
